IMP biosynthesis via salvage pathway in Algoriphagus ornithinivorans

Class: Purine metabolism. Proteins placed by automatic annotation (unreviewed entries).

Sub-pathway: IMP from hypoxanthine
Step 1 of 1: hypoxanthine phosphoribosyltransferase (EC 2.4.2.8). Genes: SAMN04488519_108227 (A0A1I5IE39)
  IMP + diphosphate = hypoxanthine + 5-phospho-alpha-D-ribose 1-diphosphate [RHEA:17973]
  GMP + diphosphate = guanine + 5-phospho-alpha-D-ribose 1-diphosphate [RHEA:25424]
